Pathway: Lipoic acid metabolism - Novilysobacter ciconiae
KEGG pathway lcic00785
Organism: Novilysobacter ciconiae (Prokaryotes > Bacteria > other Gammaproteobacteria > Novilysobacter)
Derived from the reference map by orthology, which does not show that the pathway is active here.
Only part of this genome's gene assignments is listed here.
Class: Metabolism > Metabolism of cofactors and vitamins

Pyruvate oxidation, pyruvate => acetyl-CoA (module M00307, complete in this genome):
Step 1: Pyruvate + Thiamin diphosphate => 2-(alpha-Hydroxyethyl)thiamine diphosphate. Pyruvate + Thiamin diphosphate <=> 2-(alpha-Hydroxyethyl)thiamine diphosphate + CO2 (R00014, EC 1.2.4.1). Catalysed by pyruvate dehydrogenase E1 component: aceE (INQ41_11595).
Step 2: 2-(alpha-Hydroxyethyl)thiamine diphosphate + Enzyme N6-(lipoyl)lysine <=> [Dihydrolipoyllysine-residue acetyltransferase] S-acetyldihydrolipoyllysine + Thiamin diphosphate (R03270, EC 1.2.4.1). Catalysed by pyruvate dehydrogenase E1 component: aceE.
Step 3: [Dihydrolipoyllysine-residue acetyltransferase] S-acetyldihydrolipoyllysine => Acetyl-CoA + Enzyme N6-(dihydrolipoyl)lysine. Acetyl-CoA + Enzyme N6-(dihydrolipoyl)lysine <=> CoA + [Dihydrolipoyllysine-residue acetyltransferase] S-acetyldihydrolipoyllysine (R02569, EC 2.3.1.12). Catalysed by pyruvate dehydrogenase E2 component (dihydrolipoyllysine-residue acetyltransferase): INQ41_11525.
* Alternative to steps 1-3: Pyruvate => Acetyl-CoA. Pyruvate + CoA + NAD+ <=> Acetyl-CoA + CO2 + NADH + H+ (R00209, EC 1.2.1.104). Catalysed by pyruvate dehydrogenase E1 component: aceE; dihydrolipoyl dehydrogenase: INQ41_02260, lpdA (INQ41_07995), lpdA (INQ41_11515); pyruvate dehydrogenase E2 component (dihydrolipoyllysine-residue acetyltransferase): INQ41_11525.
Step 4: Enzyme N6-(dihydrolipoyl)lysine <=> Enzyme N6-(lipoyl)lysine. Enzyme N6-(dihydrolipoyl)lysine + NAD+ <=> Enzyme N6-(lipoyl)lysine + NADH + H+ (R07618, EC 1.8.1.4). Catalysed by dihydrolipoyl dehydrogenase: INQ41_02260, lpdA.

Lipoic acid biosynthesis, plants and bacteria, octanoyl-ACP => dihydrolipoyl-E2/H (module M00881, complete in this genome):
Step 1: Octanoyl-[acp] => [Lipoyl-carrier protein E2]-N6-octanoyl-L-lysine. Octanoyl-[acp] + Lipoyl-carrier protein E2 <=> [Lipoyl-carrier protein E2]-N6-octanoyl-L-lysine + Acyl-carrier protein (R12427, EC 2.3.1.181). Catalysed by lipoyl(octanoyl) transferase: lipB (INQ41_12030).
Step 2: [Lipoyl-carrier protein E2]-N6-octanoyl-L-lysine => Enzyme N6-(dihydrolipoyl)lysine. [Lipoyl-carrier protein E2]-N6-octanoyl-L-lysine + [Fe-S] cluster scaffold protein carrying a [4Fe-4S]2+ cluster + 2 S-Adenosyl-L-methionine + 2 Reduced [2Fe-2S] ferredoxin + 8 H+ <=> Enzyme N6-(dihydrolipoyl)lysine + [Fe-S] cluster scaffold protein + 2 Hydrogen sulfide + 4 Fe2+ + 2 L-Methionine + 2 5'-Deoxyadenosine + 2 Oxidized [2Fe-2S] ferredoxin (R12423, EC 2.8.1.8). Catalysed by lipoyl synthase: lipA (INQ41_12025).
Step 3: From the substrate of step 1: Octanoyl-[acp] => [Glycine cleavage system H]-N6-octanoyl-L-lysine. Octanoyl-[acp] + Glycine cleavage system H <=> [Glycine cleavage system H]-N6-octanoyl-L-lysine + Acyl-carrier protein (R12428, EC 2.3.1.181). Catalysed by lipoyl(octanoyl) transferase: lipB.
Step 4: [Glycine cleavage system H]-N6-octanoyl-L-lysine => Dihydrolipoylprotein. [Glycine cleavage system H]-N6-octanoyl-L-lysine + [Fe-S] cluster scaffold protein carrying a [4Fe-4S]2+ cluster + 2 S-Adenosyl-L-methionine + 2 Reduced [2Fe-2S] ferredoxin + 8 H+ <=> Dihydrolipoylprotein + [Fe-S] cluster scaffold protein + 2 Hydrogen sulfide + 4 Fe2+ + 2 L-Methionine + 2 5'-Deoxyadenosine + 2 Oxidized [2Fe-2S] ferredoxin (R12424, EC 2.8.1.8). Catalysed by lipoyl synthase: lipA.

Glycine cleavage system (module M00621, complete in this genome):
Step 1: Glycine + Lipoylprotein <=> [Protein]-S8-aminomethyldihydrolipoyllysine + CO2 (R03425, EC 1.4.4.2). Catalysed by glycine cleavage system P protein (glycine dehydrogenase): gcvP (INQ41_10220).
Step 2: [Protein]-S8-aminomethyldihydrolipoyllysine + Tetrahydrofolate <=> Dihydrolipoylprotein + 5,10-Methylenetetrahydrofolate + Ammonia (R04125, EC 2.1.2.10). Catalysed by glycine cleavage system T protein (aminomethyltransferase): gcvT (INQ41_12250).
Step 3: Dihydrolipoylprotein <=> Lipoylprotein. Dihydrolipoylprotein + NAD+ <=> Lipoylprotein + NADH + H+ (R03815, EC 1.8.1.4). Catalysed by dihydrolipoyl dehydrogenase: INQ41_02260, lpdA.
Step 4: From the substrate of step 2: Glycine + Tetrahydrofolate => Ammonia + 5,10-Methylenetetrahydrofolate. Glycine + Tetrahydrofolate + NAD+ <=> 5,10-Methylenetetrahydrofolate + Ammonia + CO2 + NADH + H+ (R01221, EC 1.4.1.27). Catalysed by glycine cleavage system P protein (glycine dehydrogenase): gcvP; dihydrolipoyl dehydrogenase: INQ41_02260, lpdA; glycine cleavage system T protein (aminomethyltransferase): gcvT; glycine cleavage system H protein: gcvH (INQ41_12245).

Further reactions:
* Links Enzyme N6-(dihydrolipoyl)lysine + 2-Methylpropanoyl-CoA and [Dihydrolipoyllysine-residue (2-methylpropanoyl)transferase] S-(2-methylpropanoyl)dihydrolipoyllysine. 2-Methylpropanoyl-CoA + Enzyme N6-(dihydrolipoyl)lysine <=> CoA + [Dihydrolipoyllysine-residue (2-methylpropanoyl)transferase] S-(2-methylpropanoyl)dihydrolipoyllysine (R02662, EC 2.3.1.168). Catalysed by 2-oxoisovalerate dehydrogenase E2 component (dihydrolipoyl transacylase): INQ41_01610.
* Links Enzyme N6-(dihydrolipoyl)lysine + (S)-2-Methylbutanoyl-CoA and [Dihydrolipoyllysine-residue (2-methylpropanoyl)transferase] S-(2-methylbutanoyl)dihydrolipoyllysine. (S)-2-Methylbutanoyl-CoA + Enzyme N6-(dihydrolipoyl)lysine <=> CoA + [Dihydrolipoyllysine-residue (2-methylpropanoyl)transferase] S-(2-methylbutanoyl)dihydrolipoyllysine (R03174, EC 2.3.1.168). Catalysed by 2-oxoisovalerate dehydrogenase E2 component (dihydrolipoyl transacylase): INQ41_01610.
* Links Enzyme N6-(dihydrolipoyl)lysine + 3-Methylbutanoyl-CoA and [Dihydrolipoyllysine-residue (2-methylpropanoyl)transferase] S-(3-methylbutanoyl)dihydrolipoyllysine. 3-Methylbutanoyl-CoA + Enzyme N6-(dihydrolipoyl)lysine <=> CoA + [Dihydrolipoyllysine-residue (2-methylpropanoyl)transferase] S-(3-methylbutanoyl)dihydrolipoyllysine (R04097, EC 2.3.1.168). Catalysed by 2-oxoisovalerate dehydrogenase E2 component (dihydrolipoyl transacylase): INQ41_01610.
* 2-Oxoglutarate + Thiamin diphosphate => 3-Carboxy-1-hydroxypropyl-ThPP. 2-Oxoglutarate + Thiamin diphosphate <=> 3-Carboxy-1-hydroxypropyl-ThPP + CO2 (R00621, EC 1.2.4.2). Catalysed by 2-oxoglutarate dehydrogenase E1 component: INQ41_07985.
* 3-Carboxy-1-hydroxypropyl-ThPP + Enzyme N6-(lipoyl)lysine <=> [Dihydrolipoyllysine-residue succinyltransferase] S-succinyldihydrolipoyllysine + Thiamin diphosphate (R03316, EC 1.2.4.2). Catalysed by 2-oxoglutarate dehydrogenase E1 component: INQ41_07985.
* Links Thiamin diphosphate + 3-Methyl-2-oxobutanoic acid and 2-Methyl-1-hydroxypropyl-ThPP. 3-Methyl-2-oxobutanoic acid + Thiamin diphosphate <=> 2-Methyl-1-hydroxypropyl-ThPP + CO2 (R07599, EC 1.2.4.4). Catalysed by 2-oxoisovalerate dehydrogenase E1 component subunit alpha: pdhA (INQ41_01620); 2-oxoisovalerate dehydrogenase E1 component subunit beta: INQ41_01615; 2-oxoisovalerate dehydrogenase E1 component: INQ41_08350.
* Links 2-Methyl-1-hydroxypropyl-ThPP + Enzyme N6-(lipoyl)lysine and Thiamin diphosphate + [Dihydrolipoyllysine-residue (2-methylpropanoyl)transferase] S-(2-methylpropanoyl)dihydrolipoyllysine. 2-Methyl-1-hydroxypropyl-ThPP + Enzyme N6-(lipoyl)lysine <=> [Dihydrolipoyllysine-residue (2-methylpropanoyl)transferase] S-(2-methylpropanoyl)dihydrolipoyllysine + Thiamin diphosphate (R07600, EC 1.2.4.4). Catalysed by 2-oxoisovalerate dehydrogenase E1 component subunit alpha: pdhA; 2-oxoisovalerate dehydrogenase E1 component subunit beta: INQ41_01615; 2-oxoisovalerate dehydrogenase E1 component: INQ41_08350.
* Links Thiamin diphosphate + 4-Methyl-2-oxopentanoate and 3-Methyl-1-hydroxybutyl-ThPP. 4-Methyl-2-oxopentanoate + Thiamin diphosphate <=> 3-Methyl-1-hydroxybutyl-ThPP + CO2 (R07601, EC 1.2.4.4). Catalysed by 2-oxoisovalerate dehydrogenase E1 component subunit alpha: pdhA; 2-oxoisovalerate dehydrogenase E1 component subunit beta: INQ41_01615; 2-oxoisovalerate dehydrogenase E1 component: INQ41_08350.
* Links 3-Methyl-1-hydroxybutyl-ThPP + Enzyme N6-(lipoyl)lysine and Thiamin diphosphate + [Dihydrolipoyllysine-residue (2-methylpropanoyl)transferase] S-(3-methylbutanoyl)dihydrolipoyllysine. 3-Methyl-1-hydroxybutyl-ThPP + Enzyme N6-(lipoyl)lysine <=> [Dihydrolipoyllysine-residue (2-methylpropanoyl)transferase] S-(3-methylbutanoyl)dihydrolipoyllysine + Thiamin diphosphate (R07602, EC 1.2.4.4). Catalysed by 2-oxoisovalerate dehydrogenase E1 component subunit alpha: pdhA; 2-oxoisovalerate dehydrogenase E1 component subunit beta: INQ41_01615; 2-oxoisovalerate dehydrogenase E1 component: INQ41_08350.
* Links Thiamin diphosphate + (S)-3-Methyl-2-oxopentanoic acid and 2-Methyl-1-hydroxybutyl-ThPP. (S)-3-Methyl-2-oxopentanoic acid + Thiamin diphosphate <=> 2-Methyl-1-hydroxybutyl-ThPP + CO2 (R07603, EC 1.2.4.4). Catalysed by 2-oxoisovalerate dehydrogenase E1 component subunit alpha: pdhA; 2-oxoisovalerate dehydrogenase E1 component subunit beta: INQ41_01615; 2-oxoisovalerate dehydrogenase E1 component: INQ41_08350.
* Links 2-Methyl-1-hydroxybutyl-ThPP + Enzyme N6-(lipoyl)lysine and Thiamin diphosphate + [Dihydrolipoyllysine-residue (2-methylpropanoyl)transferase] S-(2-methylbutanoyl)dihydrolipoyllysine. 2-Methyl-1-hydroxybutyl-ThPP + Enzyme N6-(lipoyl)lysine <=> [Dihydrolipoyllysine-residue (2-methylpropanoyl)transferase] S-(2-methylbutanoyl)dihydrolipoyllysine + Thiamin diphosphate (R07604, EC 1.2.4.4). Catalysed by 2-oxoisovalerate dehydrogenase E1 component subunit alpha: pdhA; 2-oxoisovalerate dehydrogenase E1 component subunit beta: INQ41_01615; 2-oxoisovalerate dehydrogenase E1 component: INQ41_08350.
* [Dihydrolipoyllysine-residue succinyltransferase] S-glutaryldihydrolipoyllysine => Enzyme N6-(dihydrolipoyl)lysine + Glutaryl-CoA. Glutaryl-CoA + Enzyme N6-(dihydrolipoyl)lysine <=> CoA + [Dihydrolipoyllysine-residue succinyltransferase] S-glutaryldihydrolipoyllysine (R02571, EC 2.3.1.61). Catalysed by 2-oxoglutarate dehydrogenase E2 component (dihydrolipoamide succinyltransferase): sucB (INQ41_07990).
* [Dihydrolipoyllysine-residue succinyltransferase] S-succinyldihydrolipoyllysine => Succinyl-CoA + Enzyme N6-(dihydrolipoyl)lysine. Succinyl-CoA + Enzyme N6-(dihydrolipoyl)lysine <=> CoA + [Dihydrolipoyllysine-residue succinyltransferase] S-succinyldihydrolipoyllysine (R02570, EC 2.3.1.61). Catalysed by 2-oxoglutarate dehydrogenase E2 component (dihydrolipoamide succinyltransferase): sucB.
* (R)-Lipoate => Lipoyl-AMP. ATP + (R)-Lipoate <=> Diphosphate + Lipoyl-AMP (R07770, EC 6.3.1.20). Catalysed by lipoate---protein ligase: INQ41_07365.
* Octanoic acid => [Lipoyl-carrier protein E2]-N6-octanoyl-L-lysine. ATP + Octanoic acid + Lipoyl-carrier protein E2 <=> [Lipoyl-carrier protein E2]-N6-octanoyl-L-lysine + AMP + Diphosphate (R12429, EC 6.3.1.20). Catalysed by lipoate---protein ligase: INQ41_07365.
* (R)-Lipoate => Lipoylprotein. ATP + (R)-Lipoate + Glycine cleavage system H <=> Lipoylprotein + AMP + Diphosphate (R12433, EC 6.3.1.20). Catalysed by lipoate---protein ligase: INQ41_07365.
* Dihydrolipoate => Dihydrolipoyl-AMP. ATP + Dihydrolipoate <=> Dihydrolipoyl-AMP + Diphosphate (R12434). Catalysed by lipoate---protein ligase: INQ41_07365.
* (R)-Lipoate => Enzyme N6-(lipoyl)lysine. ATP + (R)-Lipoate + Lipoyl-carrier protein E2 <=> Enzyme N6-(lipoyl)lysine + AMP + Diphosphate (R12449, EC 6.3.1.20). Catalysed by lipoate---protein ligase: INQ41_07365.

Modules complete in this genome:
* Glycine cleavage system (M00621)
* Pyruvate oxidation, pyruvate => acetyl-CoA (M00307)
* Lipoic acid biosynthesis, plants and bacteria, octanoyl-ACP => dihydrolipoyl-E2/H (M00881)
